A KEGG organism pathway
Organism: Methanogenium sp. S4BF (Prokaryotes > Archaea > Methanobacteriota > Methanogenium)
Derived from the reference map by orthology, which does not show that the pathway is active here.

Reaction sequence 1 (genes listed for only part of it)
1) L-Glutamate => 4-Aminobutanoate. Reaction R00261. No gene is listed for this step.
2) 4-Aminobutanoate <=> Succinate semialdehyde. 4-Aminobutanoate + 2-Oxoglutarate <=> Succinate semialdehyde + L-Glutamate (R01648, EC 2.6.1.19). Catalysed by 4-aminobutyrate aminotransferase: L1S32_11755.
3) Succinate semialdehyde => Succinate. Succinate semialdehyde + NAD+ + H2O <=> Succinate + NADH + H+ (R00713, EC 1.2.1.16). Catalysed by succinate-semialdehyde dehydrogenase / glutarate-semialdehyde dehydrogenase: L1S32_02920. Alternatively: Succinate semialdehyde + NADP+ + H2O <=> Succinate + NADPH + H+ (R00714, EC 1.2.1.16, 1.2.1.79). Catalysed by succinate-semialdehyde dehydrogenase / glutarate-semialdehyde dehydrogenase: L1S32_02920.

Further reactions
  L-Glutamate <=> Ammonia + 2-Oxoglutarate. L-Glutamate + NAD+ + H2O <=> 2-Oxoglutarate + Ammonia + NADH + H+ (R00243, EC 1.4.1.3). Catalysed by glutamate dehydrogenase (NAD(P)+): L1S32_01580.
  L-Glutamate <=> Ammonia + 2-Oxoglutarate. L-Glutamate + NADP+ + H2O <=> 2-Oxoglutarate + Ammonia + NADPH + H+ (R00248, EC 1.4.1.13, 1.4.1.3). Catalysed by glutamate dehydrogenase (NAD(P)+): L1S32_01580; glutamate synthase (NADPH) small chain: gltA (L1S32_03290).
  L-Glutamine + 2-Oxoglutarate => L-Glutamate. 2 L-Glutamate + NADP+ <=> L-Glutamine + 2-Oxoglutarate + NADPH + H+ (R00114, EC 1.4.1.13). Catalysed by glutamate synthase (NADPH) small chain: gltA.
  L-Glutamate => L-Glutamine. ATP + L-Glutamate + Ammonia <=> ADP + Orthophosphate + L-Glutamine (R00253, EC 6.3.1.2). Catalysed by glutamine synthetase: glnA (L1S32_01530).
  L-Glutamine => Ammonia + L-Glutamate. L-Glutamine + H2O <=> L-Glutamate + Ammonia (R00256, EC 3.5.1.2, 6.3.5.5). Catalysed by carbamoyl-phosphate synthase large subunit: carB (L1S32_02245); carbamoyl-phosphate synthase small subunit: carA (L1S32_02240); phosphoribosylformylglycinamidine synthase subunit PurQ / glutaminase: purQ (L1S32_04785).
  L-Glutamine => Carbamoyl phosphate. 2 ATP + L-Glutamine + HCO3- + H2O <=> 2 ADP + Orthophosphate + L-Glutamate + Carbamoyl phosphate (R00575, EC 6.3.5.5). Catalysed by carbamoyl-phosphate synthase large subunit: carB; carbamoyl-phosphate synthase small subunit: carA.
  2-Oxoglutaramate => 2-Oxoglutarate. 2-Oxoglutaramate + H2O <=> 2-Oxoglutarate + Ammonia (R00269, EC 3.5.1.3). Catalysed by omega-amidase: L1S32_00350.
  L-Glutamine => D-Glucosamine 6-phosphate. L-Glutamine + D-Fructose 6-phosphate <=> L-Glutamate + D-Glucosamine 6-phosphate (R00768, EC 2.6.1.16). Catalysed by glutamine---fructose-6-phosphate transaminase (isomerizing): glmS (L1S32_11045).
  L-Glutamine => 5-Phosphoribosylamine. 5-Phosphoribosylamine + Diphosphate + L-Glutamate <=> L-Glutamine + 5-Phospho-alpha-D-ribose 1-diphosphate + H2O (R01072, EC 2.4.2.14). Catalysed by amidophosphoribosyltransferase: purF (L1S32_09060).
  (S)-1-Pyrroline-5-carboxylate <=> L-Glutamate. (S)-1-Pyrroline-5-carboxylate + NAD+ + 2 H2O <=> L-Glutamate + NADH + H+ (R00707, EC 1.2.1.88). Catalysed by 1-pyrroline-5-carboxylate dehydrogenase: L1S32_08990.
  (S)-1-Pyrroline-5-carboxylate <=> L-Glutamate. (S)-1-Pyrroline-5-carboxylate + NADP+ + 2 H2O <=> L-Glutamate + NADPH + H+ (R00708, EC 1.2.1.88). Catalysed by 1-pyrroline-5-carboxylate dehydrogenase: L1S32_08990.
  2-Oxosuccinamate => Oxaloacetate. 2-Oxosuccinamate + H2O <=> Oxaloacetate + Ammonia (R00348, EC 3.5.1.3). Catalysed by omega-amidase: L1S32_00350.
  L-Aspartate <=> Oxaloacetate. L-Aspartate + 2-Oxoglutarate <=> Oxaloacetate + L-Glutamate (R00355, EC 2.6.1.1). Catalysed by aspartate aminotransferase: L1S32_02895, L1S32_10100.
  L-Aspartate <=> L-Asparagine. ATP + L-Aspartate + L-Glutamine + H2O <=> AMP + Diphosphate + L-Asparagine + L-Glutamate (R00578, EC 6.3.5.4). Catalysed by asparagine synthase (glutamine-hydrolysing): L1S32_00585, asnB (L1S32_02365).
  L-Aspartate => N6-(1,2-Dicarboxyethyl)-AMP. GTP + IMP + L-Aspartate <=> GDP + Orthophosphate + N6-(1,2-Dicarboxyethyl)-AMP (R01135, EC 6.3.4.4). Catalysed by adenylosuccinate synthase: L1S32_09425.
  N6-(1,2-Dicarboxyethyl)-AMP => Fumarate. N6-(1,2-Dicarboxyethyl)-AMP <=> Fumarate + AMP (R01083, EC 4.3.2.2). Catalysed by adenylosuccinate lyase: purB (L1S32_00595).
  L-Aspartate => N-Carbamoyl-L-aspartate. Carbamoyl phosphate + L-Aspartate <=> Orthophosphate + N-Carbamoyl-L-aspartate (R01397, EC 2.1.3.2). Catalysed by aspartate carbamoyltransferase catalytic subunit: pyrB (L1S32_05400); aspartate carbamoyltransferase regulatory subunit: pyrI (L1S32_05405).
  L-Aspartate => N-(L-Arginino)succinate. ATP + L-Citrulline + L-Aspartate <=> AMP + Diphosphate + N-(L-Arginino)succinate (R01954, EC 6.3.4.5). Catalysed by argininosuccinate synthase: L1S32_02855.
  N-(L-Arginino)succinate => Fumarate. N-(L-Arginino)succinate <=> Fumarate + L-Arginine (R01086, EC 4.3.2.1). Catalysed by argininosuccinate lyase: argH (L1S32_06445).

Name of this pathway: Alanine, aspartate and glutamate metabolism - Methanogenium sp. S4BF
KEGG pathway mesb00250
Class: Metabolism > Amino acid metabolism
